# Ketogulonicigenium vulgare Y25

Carbohydrate-active enzymes of this genome, by CAZy family (locus or protein name [GenBank protein]).
Taxonomy ID: 880591
Lineage: cellular organisms; Bacteria; Pseudomonadati; Pseudomonadota; Alphaproteobacteria; Rhodobacterales; Roseobacteraceae; Ketogulonicigenium; Ketogulonicigenium vulgare
Glycoside Hydrolases (GH) in 23 proteins; GlycosylTransferases (GT) in 32 proteins; Carbohydrate Esterases (CE) in 3 proteins; Carbohydrate-Binding Modules (CBM) in 3 proteins

GH1
  EIO_1873 [ADO42989.1]
GH3
  EIO_0275 [ADO41452.1]
  EIO_0445 [ADO41609.1]
  EIO_0664 [ADO41824.1]
  EIO_1445 [ADO42578.1]
  EIO_2260 (fragment) [ADO43355.1]
GH13
  EIO_1868 [ADO42984.1]
  EIO_1958 (fragment) [ADO43073.1]
GH15
  EIO_1964 [ADO43079.1]
GH19
  EIO_0132 (fragment) [ADO41322.1]
  EIO_2091 (fragment) [ADO43196.1]
GH23
  EIO_2875 [ADO43946.1]
  EIO_0510 [ADO41673.1]
  EIO_1085 [ADO42232.1]
GH24
  EIO_1251 [ADO42394.1]
GH103
  EIO_1022 [ADO42169.1]
  EIO_2625 [ADO43702.1]
GH114
  EIO_1492 [ADO42622.1]
GH186
  EIO_0227 (MdoG) [ADO41413.1]
GHnc
  EIO_2790 [ADO43863.1]
  EIO_2415 [ADO43503.1]
GT2
  EIO_0225 [ADO41411.1]
  EIO_0711 [ADO41868.1]
  EIO_1003 [ADO42150.1]
  EIO_2492 [ADO43575.1]
  EIO_0963 [ADO42111.1]
GT2+GT4
  EIO_1852 [ADO42968.1]
GT4
  EIO_1731 [ADO42850.1]
  EIO_1855 [ADO42971.1]
GT5
  EIO_1960 [ADO43075.1]
GT8
  EIO_0020 (possible fragment) [ADO41211.1]
GT14
  EIO_2696 [ADO43771.1]
  EIO_0177 (fragment) [ADO41365.1]
GT19
  EIO_1559 [ADO42685.1]
GT20
  EIO_0074 [ADO41265.1]
GT21
  EIO_1630 [ADO42754.1]
GT25
  EIO_2611 [ADO43689.1]
GT28
  EIO_0374 [ADO41547.1]
GT30
  EIO_1730 [ADO42849.1]
  EIO_2808 (fragment) [ADO43879.1]
  EIO_2809 (fragment) [ADO43880.1]
GT51
  EIO_0500 [ADO41663.1]
  EIO_2054 [ADO43161.1]
  EIO_1204 (MrcA) [ADO42348.1]
GT84
  EIO_2903 [ADO43973.1]
GT107+GT107
  EIO_1764 (KpsC) (fragment) [ADO42882.1]
GT119
  EIO_0795 (MreD) [ADO41948.1]
  EIO_0373 [ADO41546.1]
GTnc
  EIO_0340 [ADO41513.1]
  EIO_2343 [ADO43434.1]
GTnc+GT2+GTnc
  EIO_0808 [ADO41959.1]
CE4
  EIO_0976 [ADO42124.1]
CE9
  EIO_0621 [ADO41782.1]
CE11
  EIO_0382 (fragment) [ADO41554.1]
CBM48+GH13
  EIO_1959 [ADO43074.1]
  EIO_1962 [ADO43077.1]
CBM50
  EIO_1361 [ADO42496.1]